Starch biosynthesis

Organism: Synechocystis sp. PCC 6803
Source: Plant Reactome R-SPC-1119477; GO: starch biosynthetic process (GO:0019252)

Inferred computationally, by protein orthology, from the curated rice pathway; names of forms and residue numbers follow that pathway's proteins.

Part of: Carbohydrate metabolism; Regulatory network of nutrient accumulation; Root gravitropism

Steps, following the curated links (steps without a link are placed after those that make their inputs):

1. Phosphoglucomutase
Inputs: G6P
Outputs: G1P
Takes place in: cytosol
Catalysed by: phosphoglucomutase, phosphoglucomutase activity (EC 5.4.2.2)
Where:
  G6P = alpha-D-glucose 6-phosphate(2-)
  G1P = alpha-D-glucose 1-phosphate(2-)
  phosphoglucomutase = any of pgm, slr1334
Next: step 6, step 2

2. Glucose-1-phosphate adenylyltransferase (amyloplast)
Inputs: G1P + ATP + H+
Outputs: PPi + ADP-alpha-D-glucose
Takes place in: amyloplast
Catalysed by: AGPase-amyloplast-located, glucose-1-phosphate adenylyltransferase activity (EC 2.7.7.27)
Where:
  ADP-alpha-D-glucose = ADP alpha-D-glucoside
  AGPase-amyloplast-located = complex of 2 glgC, 2 Ghost homologue of AGPL

3. Starch synthase (amyloplast)
Inputs: ADP-alpha-D-glucose + (1,4-alpha-glycosyl)n
Outputs: (1,4-alpha-glycosyl)n + ADP + H+
Takes place in: amyloplast
Catalysed by: glgA2, alpha-1,4-glucan glucosyltransferase (ADP-glucose donor) activity (EC 2.4.1.21)
Where:
  (1,4-alpha-glycosyl)n = (1->4)-alpha-D-glucan
Next: step 4

4. Amylopectin formation is catalyzed by the starch branching enzyme (SBE), starch de-branching (DBE) enzymes/Isoamylase (ISA), and pullulanase.
Inputs: (1,4-alpha-glycosyl)n
Outputs: amylopectin
Takes place in: amyloplast
Catalysed by: SBE and DBE enzymes, 1,4-alpha-glucan branching enzyme activity (EC 2.4.1.18)
Where:
  SBE and DBE enzymes = any of glgB, SBE1 (glgB), ISA1 (glgX)

5. Amylose biosynthesis by Granule-Bound Starch Synthase (GBSS)
Inputs: ADP-alpha-D-glucose + (1,4-alpha-glycosyl)n
Outputs: amylose + ADP + H+
Takes place in: amyloplast
Catalysed by: granule-bound starch synthase 1 (GBSSI, or Waxy) (glgA1), alpha-1,4-glucan glucosyltransferase (ADP-glucose donor) activity (EC 2.4.1.21)

6. ADP-glucose pyrophosphorylase (AGPase)
Inputs: G1P + H+ + ATP
Outputs: ADP-D-glucose + PPi
Takes place in: cytosol
Catalysed by: AGPase-cytosolic, glucose-1-phosphate adenylyltransferase activity (EC 2.7.7.27)
Where:
  ADP-D-glucose = ADP alpha-D-glucoside
  AGPase-cytosolic = complex of 2 Ghost homologue of AGPL2, 2 glgC

Participating genes (7): glgA1, glgA2, glgB, glgC, glgX, pgm, slr1334